Organism: Tepidimonas fonticaldi. Proteins placed by automatic annotation (unreviewed entries).

Sub-pathway: 5-aminolevulinate from L-glutamyl-tRNA(Glu)
Step 1 of 2: glutamyl-tRNA reductase (EC 1.2.1.70). Genes: hemA (A9O67_03720, A0A1A6DTI8)
  (S)-4-amino-5-oxopentanoate + tRNA(Glu) + NADP(+) = L-glutamyl-tRNA(Glu) + NADPH + H(+) [RHEA:12344]
Step 2 of 2: glutamate-1-semialdehyde 2,1-aminomutase (EC 5.4.3.8). Genes: hemL (A9O67_11610, A0A1A6DYS9)
  (S)-4-amino-5-oxopentanoate = 5-aminolevulinate [RHEA:14265]

Sub-pathway: coproporphyrinogen-III from 5-aminolevulinate
Step 1 of 4: porphobilinogen synthase (EC 4.2.1.24). Genes: A9O67_03320 (A0A1A6DWA9)
  2 5-aminolevulinate = porphobilinogen + 2 H2O + H(+) [RHEA:24064]
Step 2 of 4: hydroxymethylbilane synthase (EC 2.5.1.61). Genes: hemC (A9O67_05070, A0A1A6DUE8)
  4 porphobilinogen + H2O = hydroxymethylbilane + 4 NH4(+) [RHEA:13185]
Step 3 of 4: uroporphyrinogen-III synthase (EC 4.2.1.75). Genes: A9O67_05075 (A0A1A6DUE0)
  hydroxymethylbilane = uroporphyrinogen III + H2O [RHEA:18965]
Step 4 of 4: uroporphyrinogen decarboxylase (EC 4.1.1.37). Genes: hemE (A9O67_03635, A0A1A6DWW9)
  uroporphyrinogen III + 4 H(+) = coproporphyrinogen III + 4 CO2 [RHEA:19865]

Sub-pathway: protoporphyrinogen-IX from coproporphyrinogen-III (AdoMet route)
Step 1 of 1: coproporphyrinogen dehydrogenase (EC 1.3.98.3). Genes: A9O67_04500 (A0A1A6DVP1)
  coproporphyrinogen III + 2 S-adenosyl-L-methionine = protoporphyrinogen IX + 2 5'-deoxyadenosine + 2 L-methionine + 2 CO2 [RHEA:15425]

Sub-pathway: protoporphyrinogen-IX from coproporphyrinogen-III (O2 route)
Step 1 of 1: coproporphyrinogen oxidase (EC 1.3.3.3). Genes: hemF (A9O67_08600, A0A1A6DTJ9)
  coproporphyrinogen III + O2 + 2 H(+) = protoporphyrinogen IX + 2 CO2 + 2 H2O [RHEA:18257]

Sub-pathway: protoporphyrin-IX from protoporphyrinogen-IX
Step 1 of 1. Genes: A9O67_02130 (A0A1A6DWX4)
  protoporphyrinogen IX + 3 A = protoporphyrin IX + 3 AH2 [RHEA:62000]

Pathway: protoporphyrin-IX biosynthesis (porphyrin-containing compound metabolism) in Tepidimonas fonticaldi.
